FoF1-type ATP synthase in Pseudohongiella spirulinae KCTC 32221

Genome GCF_001444425.1 (Gammaproteobacteria); 9 of 12 orthologous groups present.

- AtpA, FoF1-type ATP synthase, alpha subunit (COG0056; EC 7.1.2.2): PS2015_RS15300 (WP_058023044.1, 514 aa)
  ATP + H2O + 4 H(+)(in) = ADP + phosphate + 5 H(+)(out)
- AtpD, FoF1-type ATP synthase, beta subunit (COG0055; EC 7.1.2.2): PS2015_RS15290 (WP_058023042.1, 467 aa)
  ATP + H2O + 4 H(+)(in) = ADP + phosphate + 5 H(+)(out)
- AtpG, FoF1-type ATP synthase, gamma subunit (COG0224; EC 7.1.2.2): PS2015_RS15295 (WP_058023043.1, 286 aa)
  ATP + H2O + 4 H(+)(in) = ADP + phosphate + 5 H(+)(out)
- AtpH, FoF1-type ATP synthase, delta subunit (COG0712; EC 7.1.2.2): PS2015_RS15305 (WP_058023045.1, 178 aa)
  ATP + H2O + 4 H(+)(in) = ADP + phosphate + 5 H(+)(out)
- AtpC, FoF1-type ATP synthase, epsilon subunit (COG0355; EC 7.1.2.2): PS2015_RS15285 (WP_058023041.1, 137 aa)
  ATP + H2O + 4 H(+)(in) = ADP + phosphate + 5 H(+)(out)
- AtpB, FoF1-type ATP synthase, membrane subunit a (COG0356; EC 7.1.2.2): PS2015_RS15320 (WP_058023047.1, 287 aa)
  ATP + H2O + 4 H(+)(in) = ADP + phosphate + 5 H(+)(out)
- AtpF, FoF1-type ATP synthase, membrane subunit b or b' (COG0711; EC 7.1.2.2): PS2015_RS15310 (WP_058023046.1, 156 aa)
  ATP + H2O + 4 H(+)(in) = ADP + phosphate + 5 H(+)(out)
- AtpE, FoF1-type ATP synthase, membrane subunit c/Archaeal/vacuolar-type H+-ATPase, subunit K (COG0636; EC 7.1.2.2): PS2015_RS15315 (WP_058023436.1, 81 aa)
  ATP + H2O + 4 H(+)(in) = ADP + phosphate + 5 H(+)(out)
- AtpI, FoF1-type ATP synthase accessory protein AtpI (COG3312; EC 7.1.2.2): PS2015_RS15325 (WP_058023048.1, 128 aa)
  ATP + H2O + 4 H(+)(in) = ADP + phosphate + 5 H(+)(out)
Not found in this genome: AtpZ (COG5336), Atp1 (COG5756), AtpR (COG5757)
